Organism: Paenibacillus glucanolyticus. Proteins placed by automatic annotation (unreviewed entries).

Sub-pathway: CoA from (R)-pantothenate
Step 1 of 5: pantothenate kinase (EC 2.7.1.33). Genes: coaX (AWU65_10155, A0A163IZS2)
  (R)-pantothenate + ATP = (R)-4'-phosphopantothenate + ADP + H(+) [RHEA:16373]
Step 3 of 5: phosphopantothenoylcysteine decarboxylase (EC 4.1.1.36); phosphopantothenate--cysteine ligase (CTP) (EC 6.3.2.5). Genes: coaBC (AWU65_18980, A0A163L6P3)
  N-[(R)-4-phosphopantothenoyl]-L-cysteine + H(+) = (R)-4'-phosphopantetheine + CO2 [RHEA:16793]
  (R)-4'-phosphopantothenate + L-cysteine + CTP = N-[(R)-4-phosphopantothenoyl]-L-cysteine + CMP + diphosphate + H(+) [RHEA:19397]
Step 4 of 5: pantetheine-phosphate adenylyltransferase (EC 2.7.7.3). Genes: coaD (AWU65_27335, A0A163EGN8)
  (R)-4'-phosphopantetheine + ATP + H(+) = 3'-dephospho-CoA + diphosphate [RHEA:19801]
Step 5 of 5: dephospho-CoA kinase (EC 2.7.1.24). Genes: coaE (AWU65_29990, A0A163FCH3)
  3'-dephospho-CoA + ATP = ADP + CoA + H(+) [RHEA:18245]

Pathway: coenzyme A biosynthesis (cofactor biosynthesis) in Paenibacillus glucanolyticus.
